Organism: Eucalyptus grandis
Source: MapMan bin assignment (PLAZA 5.0)

Sugar efflux transporter (52):
- LOC104423900 (bidirectional sugar transporter SWEET4)
- LOC104417733 (bidirectional sugar transporter N3)
- LOC104434306 (bidirectional sugar transporter SWEET5)
- LOC104427778 (bidirectional sugar transporter SWEET12)
- Eucgr.K02674
- LOC104450882 (bidirectional sugar transporter SWEET1)
- LOC104434215 (bidirectional sugar transporter SWEET14-like)
- LOC104452330 (bidirectional sugar transporter SWEET1)
- LOC104423895 (bidirectional sugar transporter SWEET6b)
- LOC104443093 (bidirectional sugar transporter SWEET4)
- Eucgr.F01609
- LOC104429641 (bidirectional sugar transporter SWEET1)
- LOC104449640 (bidirectional sugar transporter SWEET1)
- LOC104429642 (bidirectional sugar transporter SWEET1)
- LOC104422597 (bidirectional sugar transporter SWEET4)
- LOC104450064 (bidirectional sugar transporter SWEET2)
- LOC104452328 (bidirectional sugar transporter SWEET1)
- LOC104423893 (bidirectional sugar transporter SWEET4)
- Eucgr.K02688
- Eucgr.L02182
- LOC104434207 (bidirectional sugar transporter SWEET14)
- Eucgr.F04269
- Eucgr.K02673
- LOC104426131 (bidirectional sugar transporter SWEET12)
- LOC104417577 (bidirectional sugar transporter SWEET9)
- Eucgr.F04274
- Eucgr.B00362
- LOC104417734 (bidirectional sugar transporter N3)
- Eucgr.K02696
- LOC104425751 (bidirectional sugar transporter N3)
- LOC104451967 (bidirectional sugar transporter SWEET1)
- LOC104452329 (bidirectional sugar transporter SWEET1)
- LOC104415645 (bidirectional sugar transporter N3)
- LOC104415615 (bidirectional sugar transporter SWEET17)
- Eucgr.K02694
- Eucgr.B00063
- LOC104438049 (bidirectional sugar transporter SWEET3)
- Eucgr.B00363
- LOC104429640 (bidirectional sugar transporter SWEET1)
- LOC104426118 (bidirectional sugar transporter SWEET12)
- LOC104426113 (bidirectional sugar transporter SWEET12)
- LOC104427782 (bidirectional sugar transporter SWEET12)
- LOC104415616 (bidirectional sugar transporter SWEET16)
- LOC104451968 (bidirectional sugar transporter SWEET1)
- LOC104426112 (bidirectional sugar transporter SWEET12)
- LOC104440835 (bidirectional sugar transporter SWEET2a)
- Eucgr.L03546
- LOC104439203 (bidirectional sugar transporter SWEET5)
- LOC104448611 (bidirectional sugar transporter SWEET2)
- Eucgr.L02615
- LOC104417737 (bidirectional sugar transporter N3)
- Eucgr.K02683

Protein (9):
LOC104449877, Eucgr.L01941, LOC104436944, LOC104441146, LOC104437756, LOC104441145, LOC104456870, LOC104438693, LOC104436943

Protein (1):
LOC104418950

MapMan bin: Solute transport > carrier-mediated transport > TOC superfamily
Identifier: 24.2.6
Parent bin: Solute transport > carrier-mediated transport
Child terms with annotated genes: Solute transport > carrier-mediated transport > TOC superfamily > sugar efflux transporter (SWEET) (52); Solute transport > carrier-mediated transport > TOC superfamily > transport protein (TSUP) (9); Solute transport > carrier-mediated transport > TOC superfamily > transport protein (NiCoT) (1)
